One subsystem of EMBL GEMs Carboxydothermus hydrogenoformans Z 2901, a genome-scale metabolic model of Carboxydothermus hydrogenoformans Z 2901: 92 reactions and 41 genes.
The model file names no subsystems; reactions are grouped by the subsystem or pathway that their identifiers have in BiGG, VMH, KEGG or MetaCyc, so a group may be only a fragment of its pathway.

- 2',3'-Cyclic UMP + H2O → 3'-UMP + H+ in the periplasm. 2',3'-cyclic-nucleotide phosphodiesterase (UMP) (periplasm) (EC 3.1.4.16), encoded by WP_011345355.1.
- 3'-UMP + H2O → Phosphate + Uridine in the periplasm. 3'-nucleotidase (UMP) (periplasm) (EC 3.1.3.6), encoded by WP_011345355.1.
- 2',3'-Cyclic CMP + H2O → 3'-cmp + H+ in the periplasm. 2',3'-cyclic-nucleotide phosphodiesterase (CMP) (periplasm) (EC 3.1.4.16), encoded by WP_011345355.1.
- 3'-cmp + H2O → Cytidine + Phosphate in the periplasm. 3'-nucleotidase (CMP) (periplasm) (EC 3.1.3.6), encoded by WP_011345355.1.
- 2',3'-Cyclic AMP + H2O → 3'-AMP + H+ in the periplasm. 2',3'-cyclic-nucleotide phosphodiesterase (AMP) (periplasm) (EC 3.1.4.16), encoded by WP_011345355.1.
- 3'-AMP + H2O → Adenosine + Phosphate in the periplasm. 3'-nucleotidase (AMP) (periplasm) (EC 3.1.3.6), encoded by WP_011345355.1.
- 2',3'-Cyclic GMP + H2O → 3'-GMP + H+ in the periplasm. 2',3'-cyclic-nucleotide phosphodiesterase (GMP) (periplasm) (EC 3.1.4.16), encoded by WP_011345355.1.
- 3'-GMP + H2O → Guanosine + Phosphate in the periplasm. 3'-nucleotidase (GMP) (periplasm) (EC 3.1.3.6), encoded by WP_011345355.1.
- AMP + ATP ⇌ 2 ADP in the cytosol. Adenylate kinase (EC 2.7.4.3), encoded by WP_011344250.1.
- AMP + GTP ⇌ ADP + GDP in the cytosol. Adentylate kinase (GTP) (EC 2.7.4.4), encoded by WP_011344250.1.
- ATP → CAMP + Diphosphate in the cytosol. Adenylate cyclase (EC 4.6.1.1), no gene assigned.
- CAMP + H2O → AMP + H+ in the cytosol. 3',5'-cyclic-nucleotide phosphodiesterase (EC 3.1.4.53), encoded by WP_011343022.1.
- ATP + H+ + H2O → ITP + Ammonium in the cytosol. ATP amine hydrolysis (spontaneous) (EC 3.5.4.18), spontaneous (no gene).
- AMP + ITP ⇌ ADP + IDP in the cytosol. Adentylate kinase (ITP), encoded by WP_011344250.1.
- H2O + ITP → H+ + IDP + Phosphate in the cytosol. Nucleoside-triphosphatase (ITP) (EC 3.6.1.5), encoded by WP_011344384.1.
- H2O + ITP → H+ + IMP + Diphosphate in the cytosol. Nucleoside triphosphate pyrophosphorylase (itp) (EC 3.6.1.8), encoded by WP_083757219.1.
- Cytosine + H+ + H2O → Ammonium + Uracil in the cytosol. Cytosine deaminase (EC 3.5.4.1), encoded by WP_011345539.1.
- Deoxyuridine + Phosphate ⇌ 2-Deoxy-D-ribose 1-phosphate + Uracil in the cytosol. Deoxyuridine phosphorylase (EC 2.4.2.4), encoded by WP_011344461.1.
- Deoxyadenosine + Phosphate ⇌ 2-Deoxy-D-ribose 1-phosphate + Adenine in the cytosol. Purine-nucleoside phosphorylase (Deoxyadenosine) (EC 2.4.2.1), no gene assigned.
- Deoxyguanosine + Phosphate ⇌ 2-Deoxy-D-ribose 1-phosphate + Guanine in the cytosol. Purine-nucleoside phosphorylase (Deoxyguanosine) (EC 2.4.2.4), no gene assigned.
- Deoxyinosine + Phosphate ⇌ 2-Deoxy-D-ribose 1-phosphate + Hypoxanthine in the cytosol. Purine-nucleoside phosphorylase (Deoxyinosine) (EC 2.4.2.4), no gene assigned.
- Phosphate + Thymidine ⇌ 2-Deoxy-D-ribose 1-phosphate + Thymine in the cytosol. Thymidine phosphorylase (EC 2.4.2.4), encoded by WP_011344461.1.
- H2O + Hypoxanthine + Nicotinamide adenine dinucleotide → H+ + Nicotinamide adenine dinucleotide - reduced + Xanthine in the cytosol. Hypoxanthine dehydrogenase (EC 1.17.1.4), encoded by WP_011343624.1 or WP_011344910.1 or WP_041537629.1.
- H2O + Nicotinamide adenine dinucleotide + Xanthine → H+ + Nicotinamide adenine dinucleotide - reduced + Urate in the cytosol. Xanthine dehydrogenase (EC 1.17.1.4), encoded by WP_011343624.1 or WP_011344910.1 or WP_041537629.1.
- Hypoxanthine + 5-Phospho-alpha-D-ribose 1-diphosphate → IMP + Diphosphate in the cytosol. Hypoxanthine phosphoribosyltransferase (Hypoxanthine) (EC 2.4.2.8), encoded by WP_011343989.1.
- Guanine + 5-Phospho-alpha-D-ribose 1-diphosphate → GMP + Diphosphate in the cytosol. Guanine phosphoribosyltransferase (EC 2.4.2.8), encoded by WP_011343989.1 or WP_011344919.1.
- ATP + GMP ⇌ ADP + GDP in the cytosol. Guanylate kinase (GMP:ATP) (EC 2.7.4.8), encoded by WP_011344395.1.
- GMP + H2O → Guanosine + Phosphate in the cytosol. 5'-nucleotidase (GMP) (EC 3.1.3.5), encoded by WP_011345355.1.
- ATP + Guanosine → ADP + GMP + H+ in the cytosol. Guanosine kinase (EC 2.7.1.73), no gene assigned.
- Adenine + H+ + H2O → Hypoxanthine + Ammonium in the cytosol. Adenine deaminase (EC 3.5.4.2), encoded by WP_011343620.1 or WP_011343629.1.
- Adenine + 5-Phospho-alpha-D-ribose 1-diphosphate → AMP + Diphosphate in the cytosol. Adenine phosphoribosyltransferase (EC 2.4.2.8), encoded by WP_011344919.1.
- Phosphate + Uridine ⇌ Alpha-D-Ribose 1-phosphate + Uracil in the cytosol. Pyrimidine-nucleoside phosphorylase (uracil) (EC 2.4.2.3), encoded by WP_011344461.1.
- 5-Phospho-alpha-D-ribose 1-diphosphate + Uracil → Diphosphate + UMP in the cytosol. Uracil phosphoribosyltransferase (EC 2.4.2.9), encoded by WP_011344410.1.
- H2O + UMP → Phosphate + Uridine in the cytosol. 5'-nucleotidase (UMP) (EC 3.1.3.5), encoded by WP_011345355.1.
- ATP + UMP ⇌ ADP + UDP in the cytosol. UMP kinase (EC 2.7.4.4), encoded by WP_011344679.1 or WP_011344819.1.
- ATP + CMP ⇌ ADP + CDP in the cytosol. Cytidylate kinase (CMP) (EC 2.7.4.25), encoded by WP_011344819.1.
- ATP + CDP ⇌ ADP + CTP in the cytosol. Nucleoside-diphosphate kinase (ATP:CDP) (EC 2.7.4.6), encoded by WP_011343163.1.
- CTP + H2O → CDP + H+ + Phosphate in the cytosol. Nucleoside-triphosphatase (CTP) (EC 3.6.1.5), encoded by WP_011344384.1.
- CDP + Reduced thioredoxin → DCDP + H2O + Oxidized thioredoxin in the cytosol. Ribonucleoside-diphosphate reductase (CDP) (EC 1.17.4.1), encoded by WP_011343607.1 or WP_011345088.1.
- ATP + DCMP ⇌ ADP + DCDP in the cytosol. Cytidylate kinase (dCMP) (EC 2.7.4.25), encoded by WP_011344819.1.
- ATP + DCDP ⇌ ADP + DCTP in the cytosol. Nucleoside-diphosphate kinase (ATP:dCDP) (EC 2.7.4.6), encoded by WP_011343163.1.
- DCTP + H2O → DCMP + H+ + Diphosphate in the cytosol. Nucleoside triphosphate pyrophosphorylase (dctp) (EC 3.6.1.65), encoded by WP_083757219.1.
- DCMP + H2O → Deoxycytidine + Phosphate in the cytosol. 5'-nucleotidase (dCMP) (EC 3.1.3.89), encoded by WP_011345355.1.
- Deoxycytidine + H+ + H2O → Deoxyuridine + Ammonium in the cytosol. Deoxycytidine deaminase (EC 3.5.4.5), encoded by WP_011344460.1.
- ATP + Deoxyuridine → ADP + DUMP + H+ in the cytosol. Deoxyuridine kinase (ATP:Deoxyuridine) (EC 2.7.1.21), encoded by WP_011343517.1.
- DUMP + H2O → Deoxyuridine + Phosphate in the cytosol. 5'-nucleotidase (dUMP) (EC 3.1.3.89), encoded by WP_011345355.1.
- DUMP + 5,10-Methylenetetrahydrofolate → 7,8-Dihydrofolate + DTMP in the cytosol. Thymidylate synthase (EC 2.1.1.45), encoded by WP_011345214.1.
- ATP + DTMP ⇌ ADP + DTDP in the cytosol. DTMP kinase (EC 2.7.4.9), encoded by WP_011342998.1.
- ATP + DTDP ⇌ ADP + DTTP in the cytosol. Nucleoside-diphosphate kinase (ATP:dTDP) (EC 2.7.4.6), encoded by WP_011343163.1.
- DTTP + H2O → DTMP + H+ + Diphosphate in the cytosol. Nucleoside triphosphate pyrophosphorylase (dttp) (EC 3.6.1.19), encoded by WP_083757219.1.
- DTMP + H2O → Phosphate + Thymidine in the cytosol. 5'-nucleotidase (dTMP) (EC 3.1.3.89), encoded by WP_011345355.1.
- ATP + Thymidine → ADP + DTMP + H+ in the cytosol. Thymidine kinase (ATP:thymidine) (EC 2.7.1.21), encoded by WP_011343517.1.
- ATP + DUMP ⇌ ADP + DUDP in the cytosol. Uridylate kinase (dUMP) (EC 2.7.4.9), encoded by WP_011342998.1 or WP_011344679.1 or WP_011344819.1.
- ATP + DUDP ⇌ ADP + DUTP in the cytosol. Nucleoside-diphosphate kinase (ATP:dUDP) (EC 2.7.4.6), encoded by WP_011343163.1.
- DUTP + H2O → DUMP + H+ + Diphosphate in the cytosol. DUTP diphosphatase (EC 3.6.1.23), encoded by WP_011343247.1.
- CTP + H2O → CMP + H+ + Diphosphate in the cytosol. Nucleoside triphosphate pyrophosphorylase (ctp) (EC 3.6.1.8), encoded by WP_083757219.1.
- CTP + Reduced thioredoxin → DCTP + H2O + Oxidized thioredoxin in the cytosol. Ribonucleoside triphosphate reductase  CTP (EC 1.17.4.2), encoded by WP_011344943.1.
- 2 GTP → 2 Diphosphate + Cyclic diguanosine monophosphate in the cytosol. Diguanylate cyclase, encoded by WP_011343022.1 or WP_011343088.1 or WP_011343537.1 or WP_011343635.1 or WP_011343806.1 or WP_011343872.1 or WP_011344798.1 or WP_011345081.1 or WP_011345334.1 or WP_049752132.1.
- GTP + H+ + H2O → Ammonium + XTP in the cytosol. GTP amine hydrolysis (spontaneous), spontaneous (no gene).
- H2O + XTP → H+ + Diphosphate + Xanthosine 5'-phosphate in the cytosol. Nucleoside triphosphate pyrophosphorylase (xtp) (EC 3.6.1.66), encoded by WP_011343261.1.
- H2O + Xanthosine 5'-phosphate → Phosphate + Xanthosine in the cytosol. 5'-nucleotidase (XMP) (EC 3.1.3.5), encoded by WP_011345355.1.
- H2O + 5-Phosphoguanylyl(3->5)guanosine → 2 GMP + H+ in the cytosol. Linear diguanylate phosphodiesterase, no gene assigned.
- ATP + GDP ⇌ ADP + GTP in the cytosol. Nucleoside-diphosphate kinase (ATP:GDP) (EC 2.7.4.6), encoded by WP_011343163.1.
- ATP + UDP ⇌ ADP + UTP in the cytosol. Nucleoside-diphosphate kinase (ATP:UDP) (EC 2.7.4.6), encoded by WP_011343163.1.
- H2O + UTP → H+ + Diphosphate + UMP in the cytosol. Nucleoside triphosphate pyrophosphorylase (utp) (EC 3.6.1.8), encoded by WP_083757219.1.
- Reduced thioredoxin + UTP → DUTP + H2O + Oxidized thioredoxin in the cytosol. Ribonucleoside triphosphate reductase  UTP (EC 1.17.4.2), encoded by WP_011344943.1.
- ATP + H+ + Nicotinate D-ribonucleotide ⇌ Deamino-NAD+ + Diphosphate in the cytosol. Nicotinate-nucleotide adenylyltransferase (EC 2.7.7.18), encoded by WP_011343326.1.
- CMP + H2O → Cytidine + Phosphate in the cytosol. 5'-nucleotidase (CMP) (EC 3.1.3.91), encoded by WP_011343880.1 or WP_011345355.1.
- Cytidine + H+ + H2O → Ammonium + Uridine in the cytosol. Cytidine deaminase (EC 3.5.4.5), encoded by WP_011344460.1.
- AMP + H2O → Adenosine + Phosphate in the cytosol. 5'-nucleotidase (AMP) (EC 3.1.3.5), encoded by WP_011343880.1 or WP_011345355.1.
- Adenosine + ATP → ADP + AMP + H+ in the cytosol. Adenosine kinase (EC 2.7.1.74), encoded by WP_011344250.1.
- GTP + H2O → GDP + H+ + Phosphate in the cytosol. Nucleoside-triphosphatase (GTP) (EC 3.6.5.6), encoded by WP_011344384.1.
- GTP + H2O → GMP + H+ + Diphosphate in the cytosol. Nucleoside triphosphate pyrophosphorylase (gtp) (EC 3.6.1.8), encoded by WP_083757219.1.
- ATP + H2O → AMP + H+ + Diphosphate in the cytosol. Nucleoside triphosphate pyrophosphorylase (atp) (EC 3.6.1.8), encoded by WP_083757219.1.
- ADP + Reduced thioredoxin → DADP + H2O + Oxidized thioredoxin in the cytosol. Ribonucleoside-diphosphate reductase (ADP) (EC 1.17.4.1), encoded by WP_011343607.1 or WP_011345088.1.
- ATP + DAMP ⇌ ADP + DADP in the cytosol. Deoxyadenylate kinase (EC 2.7.4.3), encoded by WP_011344250.1 or WP_011345307.1.
- ATP + DADP ⇌ ADP + DATP in the cytosol. Nucleoside-diphosphate kinase (ATP:dADP) (EC 2.7.4.6), encoded by WP_011343163.1.
- DATP + H+ + H2O → DITP + Ammonium in the cytosol. DATP amine hydrolysis (spontaneous), spontaneous (no gene).
- DITP + H2O → DIMP + H+ + Diphosphate in the cytosol. Nucleoside triphosphate pyrophosphorylase (ditp) (EC 3.6.1.66), encoded by WP_011343261.1 or WP_083757219.1.
- DIMP + H2O → Deoxyinosine + Phosphate in the cytosol. 5'-nucleotidase (dIMP), no gene assigned.
- DATP + H2O → DAMP + H+ + Diphosphate in the cytosol. Nucleoside triphosphate pyrophosphorylase (datp) (EC 3.6.1.19), encoded by WP_083757219.1.
- DAMP + H2O → Deoxyadenosine + Phosphate in the cytosol. 5'-nucleotidase (dAMP) (EC 3.1.3.89), encoded by WP_011345355.1.
- GDP + Reduced thioredoxin → DGDP + H2O + Oxidized thioredoxin in the cytosol. Ribonucleoside-diphosphate reductase (GDP) (EC 1.17.4.1), encoded by WP_011343607.1 or WP_011345088.1.
- ATP + DGMP ⇌ ADP + DGDP in the cytosol. Deoxyguanylate kinase (dGMP:ATP) (EC 2.7.4.8), encoded by WP_011344395.1.
- ATP + DGDP ⇌ ADP + DGTP in the cytosol. Nucleoside-diphosphate kinase (ATP:dGDP) (EC 2.7.4.6), encoded by WP_011343163.1.
- DGTP + H2O → DGMP + H+ + Diphosphate in the cytosol. Nucleoside triphosphate pyrophosphorylase (dgtp) (EC 3.6.1.19), encoded by WP_083757219.1.
- DGMP + H2O → Deoxyguanosine + Phosphate in the cytosol. 5'-nucleotidase (dGMP) (EC 3.1.3.89), encoded by WP_011345355.1.
- DGTP + H2O → Deoxyguanosine + Inorganic triphosphate in the cytosol. Nucleoside triphosphate tripolyhydrolase (EC 3.1.5.1), encoded by WP_011343390.1.
- Reduced thioredoxin + UDP → DUDP + H2O + Oxidized thioredoxin in the cytosol. Ribonucleoside-diphosphate reductase (UDP) (EC 1.17.4.1), encoded by WP_011343607.1 or WP_011345088.1.
- Glutaredoxin (reduced) + UDP → DUDP + Glutaredoxin (oxidized) + H2O in the cytosol. Ribonucleoside-diphosphate reductase (UDP) (glutaredoxin), no gene assigned.
- ATP + Reduced thioredoxin → DATP + H2O + Oxidized thioredoxin in the cytosol. Ribonucleoside triphosphate reductase  ATP (EC 1.17.4.2), encoded by WP_011344943.1.
- GTP + Reduced thioredoxin → DGTP + H2O + Oxidized thioredoxin in the cytosol. Ribonucleoside triphosphate reductase  GTP (EC 1.17.4.2), encoded by WP_011344943.1.

Genes: WP_011345355.1, WP_011343620.1, WP_011343629.1, WP_011344250.1, WP_011344919.1, WP_011345539.1, WP_011344460.1, WP_011344819.1, WP_011345307.1, WP_011344395.1, WP_011343022.1, WP_011343088.1, WP_011343537.1, WP_011343635.1, WP_011343806.1, WP_011343872.1, WP_011344798.1, WP_011345081.1, WP_011345334.1, WP_049752132.1, WP_011342998.1, WP_011343517.1, WP_011344461.1, WP_011343247.1, WP_011343989.1, WP_011343624.1, WP_011344910.1, WP_041537629.1, WP_011343163.1, WP_011343326.1, WP_011343880.1, WP_011344384.1, WP_083757219.1, WP_011343261.1, WP_011343390.1, WP_011343607.1, WP_011345088.1, WP_011344943.1, WP_011345214.1, WP_011344679.1, WP_011344410.1

Subsystem: Nucleotide Salvage Pathway